Organism: Kribbella jejuensis. Proteins placed by automatic annotation (unreviewed entries).

Member: glucose-1-phosphate adenylyltransferase (EC 2.7.7.27). Genes: glgC (FB475_1426, A0A542EPN9)
  alpha-D-glucose 1-phosphate + ATP + H(+) = ADP-alpha-D-glucose + diphosphate [RHEA:12120]
Member: maltokinase (EC 2.7.1.175). Genes: FB475_0790 (A0A542EMZ8)
  D-maltose + ATP = alpha-maltose 1-phosphate + ADP + H(+) [RHEA:31915]
Other members. Genes: glgB (FB475_0791, A0A542ENA0)

Pathway: glycogen biosynthesis (glycan biosynthesis) in Kribbella jejuensis.
